UDP-N-acetyl-alpha-D-glucosamine biosynthesis in Methanocalculus chunghsingensis

Class: Nucleotide-sugar biosynthesis. Proteins placed by automatic annotation (unreviewed entries).

Sub-pathway: UDP-N-acetyl-alpha-D-glucosamine from N-acetyl-alpha-D-glucosamine 1-phosphate
Step 1 of 1: UDP-N-acetylglucosamine diphosphorylase (EC 2.7.7.23); glucosamine-1-phosphate N-acetyltransferase (EC 2.3.1.157). Genes: RJ53_03895 (A0A8J7W6Z9)
  N-acetyl-alpha-D-glucosamine 1-phosphate + UTP + H(+) = UDP-N-acetyl-alpha-D-glucosamine + diphosphate [RHEA:13509]
  alpha-D-glucosamine 1-phosphate + acetyl-CoA = N-acetyl-alpha-D-glucosamine 1-phosphate + CoA + H(+) [RHEA:13725]
